# Cellular respiration > oxidative phosphorylation > NADH dehydrogenase complex > module Q (electron output) > component NQO6/PSST

Organism: Zoysia japonica ssp. nagirizaki
Source: MapMan bin assignment (PLAZA 5.0)

Genes assigned to this bin (2):
- Zjn_sc00011.1.g01960.1.sm.mkhc
- Zjn_sc00029.1.g04380.1.sm.mkhc

Identifier: 2.4.1.2.3
Parent bin: Cellular respiration > oxidative phosphorylation > NADH dehydrogenase complex > module Q (electron output)
